Organism: Pedobacter psychroterrae. Proteins placed by automatic annotation (unreviewed entries).

Sub-pathway: L-tryptophan from chorismate
Step 3 of 5: phosphoribosylanthranilate isomerase (EC 5.3.1.24). Genes: trpF (EZ437_16560, A0A4R0NLF8)
  N-(5-phospho-beta-D-ribosyl)anthranilate = 1-(2-carboxyphenylamino)-1-deoxy-D-ribulose 5-phosphate [RHEA:21540]
Step 4 of 5: indole-3-glycerol-phosphate synthase (EC 4.1.1.48). Genes: trpC (EZ437_02670, A0A4V2MLQ7)
  1-(2-carboxyphenylamino)-1-deoxy-D-ribulose 5-phosphate + H(+) = (1S,2R)-1-C-(indol-3-yl)glycerol 3-phosphate + CO2 + H2O [RHEA:23476]
Step 5 of 5: tryptophan synthase (EC 4.2.1.20). Genes: trpA (EZ437_16550, A0A4R0NK55), trpB (EZ437_16555, A0A4R0NKJ4)
  (1S,2R)-1-C-(indol-3-yl)glycerol 3-phosphate + L-serine = D-glyceraldehyde 3-phosphate + L-tryptophan + H2O [RHEA:10532]

Pathway: L-tryptophan biosynthesis (amino-acid biosynthesis) in Pedobacter psychroterrae.
